MapMan bin: Vesicle trafficking > exocytic trafficking > exocytosis regulation > Exocyst-associated SCD complex > component SCD1
Species: Davidia involucrata
Database: MapMan bin assignment (PLAZA 5.0)
Identifier: 22.5.2.1.1
Parent bin: Vesicle trafficking > exocytic trafficking > exocytosis regulation > Exocyst-associated SCD complex

Genes assigned to this bin (2):
- Dinv07347
- Dinv40419
